(S)-allantoin degradation in Albimonas donghaensis

Class: Nitrogen metabolism. Proteins placed by automatic annotation (unreviewed entries).

Sub-pathway: (S)-ureidoglycolate from allantoate (aminidohydrolase route)
Step 1 of 1: allantoicase (EC 3.5.3.4). Genes: alc (SAMN05444336_102676, A0A1H2XBF5)
  allantoate + H2O = (S)-ureidoglycolate + urea [RHEA:11016]
